Organism: Segatella baroniae F0067. Proteins placed by automatic annotation (unreviewed entries).

Sub-pathway: L-leucine from 3-methyl-2-oxobutanoate
Step 1 of 4: 2-isopropylmalate synthase (EC 2.3.3.13). Genes: leuA (HMPREF9135_0926, U2QAQ1)
  3-methyl-2-oxobutanoate + acetyl-CoA + H2O = (2S)-2-isopropylmalate + CoA + H(+) [RHEA:21524]
Step 2 of 4: 3-isopropylmalate dehydratase (EC 4.2.1.33). Genes: leuD (HMPREF9135_0928, U2P274), leuC (HMPREF9135_0927, U2QAN8)
  (2R,3S)-3-isopropylmalate = (2S)-2-isopropylmalate [RHEA:32287]
Step 3 of 4: 3-isopropylmalate dehydrogenase (EC 1.1.1.85). Genes: leuB (HMPREF9135_0930, U2P2G1)
  (2R,3S)-3-isopropylmalate + NAD(+) = 4-methyl-2-oxopentanoate + CO2 + NADH [RHEA:32271]
Step 4 of 4: branched-chain-amino-acid transaminase (EC 2.6.1.42). Genes: ilvE (HMPREF9135_2255, U2QHF9)
  L-valine + 2-oxoglutarate = 3-methyl-2-oxobutanoate + L-glutamate [RHEA:24813]
  L-isoleucine + 2-oxoglutarate = (S)-3-methyl-2-oxopentanoate + L-glutamate [RHEA:24801]
  L-leucine + 2-oxoglutarate = 4-methyl-2-oxopentanoate + L-glutamate [RHEA:18321]

Pathway: L-leucine biosynthesis (amino-acid biosynthesis) in Segatella baroniae F0067.
